Organism: Leptospira andrefontaineae. Proteins placed by automatic annotation (unreviewed entries).

Sub-pathway: lipid IV(A) from (3R)-3-hydroxytetradecanoyl-[acyl-carrier-protein] and UDP-N-acetyl-alpha-D-glucosamine
Step 2 of 6: UDP-3-O-acyl-N-acetylglucosamine deacetylase (EC 3.5.1.108). Genes: lpxC (EHO65_04305, A0A4R9HBJ4)
  a UDP-3-O-[(3R)-3-hydroxyacyl]-N-acetyl-alpha-D-glucosamine + H2O = a UDP-3-O-[(3R)-3-hydroxyacyl]-alpha-D-glucosamine + acetate [RHEA:67816]
Step 6 of 6: tetraacyldisaccharide 4'-kinase (EC 2.7.1.130). Genes: lpxK (EHO65_14330, A0A4R9H0A0)
  a lipid A disaccharide + ATP = a lipid IVA + ADP + H(+) [RHEA:67840]

Pathway: lipid IV(A) biosynthesis (glycolipid biosynthesis) in Leptospira andrefontaineae.
